Molybdopterin biosynthesis in Actinotalea ferrariae CF5-4

Class: Cofactor biosynthesis. Proteins placed by automatic annotation (unreviewed entries).

Member: molybdopterin molybdotransferase (EC 2.10.1.1). Genes: N866_14675 (A0A021VL13), N866_15045 (A0A021VLA7), N866_10795 (A0A021VM88), N866_08610 (A0A021VQW6), N866_01610 (A0A021VW38)
  adenylyl-molybdopterin + molybdate = Mo-molybdopterin + AMP + H(+) [RHEA:35047]
Member: GTP 3',8-cyclase (EC 4.1.99.22). Genes: moaA (N866_08615, A0A021VMN8)
  GTP + AH2 + S-adenosyl-L-methionine = (8S)-3',8-cyclo-7,8-dihydroguanosine 5'-triphosphate + 5'-deoxyadenosine + L-methionine + A + H(+) [RHEA:49576]
Member: cyclic pyranopterin monophosphate synthase (EC 4.6.1.17). Genes: moaC (N866_01605, A0A021VQ71), moaC (N866_15640, A0A021VRV6)
  (8S)-3',8-cyclo-7,8-dihydroguanosine 5'-triphosphate = cyclic pyranopterin phosphate + diphosphate [RHEA:49580]
